DTDP-L-rhamnose biosynthesis in Neoroseomonas marina

Class: Carbohydrate biosynthesis. Proteins placed by automatic annotation (unreviewed entries).

Member: dTDP-4-dehydrorhamnose 3,5-epimerase (EC 5.1.3.13). Genes: rfbC (GWK16_24885, A0A848EIH4)
  dTDP-4-dehydro-6-deoxy-alpha-D-glucose = dTDP-4-dehydro-beta-L-rhamnose [RHEA:16969]
Member: dTDP-4-dehydrorhamnose reductase (EC 1.1.1.133). Genes: GWK16_09585 (A0A848EAH7), rfbD (GWK16_24880, A0A848EM97)
  dTDP-beta-L-rhamnose + NADP(+) = dTDP-4-dehydro-beta-L-rhamnose + NADPH + H(+) [RHEA:21796]
